Organism: Lotus japonicus
Source: PlantRegMap
Method: promoter scan with the factor's binding motif, no further support

Genes with the motif in their promoter (463):
Lj1g3v0764260, Lj4g3v2593500, Lj2g3v0777420, Lj5g3v0615150, Lj0g3v0226539, Lj0g3v0117159, Lj0g3v0257529, Lj4g3v2093820, Lj0g3v0203949, Lj5g3v0711010, Lj0g3v0184309, Lj3g3v2888600, Lj2g3v2411380, Lj5g3v1278130, Lj1g3v2294890, Lj4g3v1316290, Lj0g3v0044169, Lj0g3v0288539, Lj0g3v0086029, Lj2g3v1195260, Lj4g3v2121650, Lj0g3v0041689, Lj5g3v0931470, Lj0g3v0057339, Lj5g3v2258430,
Lj0g3v0064429, Lj4g3v0095140, Lj4g3v3002470, Lj5g3v1533450, Lj1g3v1386630, Lj5g3v1129670, Lj0g3v0125779, Lj1g3v1821010, Lj2g3v1415160, Lj6g3v0292000, Lj1g3v2140830, Lj5g3v0539520, Lj6g3v1077540, Lj0g3v0191549, Lj1g3v1289190, Lj3g3v1149130, Lj0g3v0279549, Lj1g3v3740590, Lj0g3v0280089, Lj4g3v0669490, Lj3g3v2188190, Lj0g3v0266569, Lj0g3v0147749, Lj0g3v0245059, Lj1g3v4830160,
Lj1g3v3370940, Lj0g3v0158729, Lj4g3v0153970, Lj3g3v2318000, Lj3g3v2888590, Lj0g3v0009429, Lj3g3v3668700, Lj0g3v0112999, Lj0g3v0068769, Lj5g3v2113590, Lj4g3v0189720, Lj0g3v0264929, Lj0g3v0131259, Lj0g3v0074479, Lj0g3v0218999, Lj4g3v1327770, Lj4g3v2401110, Lj5g3v1202290, Lj0g3v0032329, Lj1g3v3024040, Lj5g3v1774560, Lj4g3v1092840, Lj4g3v0408330, Lj0g3v0180929, Lj0g3v0128709,
Lj6g3v0521640, Lj3g3v3337480, Lj1g3v2128340, Lj0g3v0189689, Lj4g3v2121740, Lj2g3v3109510, Lj3g3v2825310, Lj5g3v2060670, Lj1g3v4579500, Lj0g3v0276709, Lj0g3v0104459, Lj3g3v3085970, Lj0g3v0022679, Lj4g3v1881720, Lj3g3v2576740, Lj0g3v0024119, Lj0g3v0109369, Lj4g3v1833580, Lj1g3v1560150, Lj2g3v1548420, Lj0g3v0208059, Lj1g3v5034570, Lj1g3v3944880, Lj6g3v2082590, Lj6g3v0757860,
Lj4g3v1440790, Lj2g3v0276590, Lj3g3v0421660, Lj3g3v1789230, Lj1g3v1638610, Lj1g3v4765060, Lj1g3v3834030, Lj1g3v1134010, Lj1g3v4830220, Lj0g3v0196279, Lj0g3v0192019, Lj0g3v0144719, Lj1g3v3944830, Lj1g3v4515430, Lj0g3v0162209, Lj0g3v0257459, Lj1g3v1357840, Lj3g3v1770710, Lj0g3v0089539, Lj2g3v2082320, Lj0g3v0193609, Lj0g3v0278669, Lj1g3v1032200, Lj4g3v0669500, Lj4g3v2581420,
Lj0g3v0279539, Lj1g3v4714080, Lj0g3v0168339, Lj2g3v0777390, Lj0g3v0264939, Lj5g3v0087390, Lj4g3v0843170, Lj0g3v0272049, Lj4g3v2140010, Lj4g3v2618450, Lj0g3v0143049, Lj1g3v3405570, Lj2g3v3106140, Lj4g3v0684180, Lj1g3v1560160, Lj5g3v0466030, Lj5g3v1452270, Lj1g3v1183410, Lj0g3v0112659, Lj3g3v1011020, Lj6g3v2275250, Lj0g3v0199599, Lj0g3v0167829, Lj4g3v0506910, Lj2g3v0621830,
Lj3g3v1149140, Lj3g3v1011030, Lj2g3v0303340, Lj1g3v1785950, Lj6g3v0773900, Lj1g3v3944890, Lj0g3v0072679, Lj6g3v2204820, Lj0g3v0213719, Lj5g3v2240770, Lj3g3v2027490, Lj3g3v2986090, Lj0g3v0266579, Lj4g3v1091710, Lj3g3v1238830, Lj1g3v3642180, Lj1g3v2625960, Lj4g3v2376180, Lj4g3v1316300, Lj1g3v4820050, Lj0g3v0118039, Lj1g3v2172870, Lj0g3v0107119, Lj5g3v1206670, Lj5g3v0845660,
Lj0g3v0160019, Lj1g3v4578870, Lj0g3v0247469, Lj6g3v1887600, Lj1g3v4093340, Lj2g3v1195300, Lj0g3v0039959, Lj0g3v0264879, Lj5g3v1201270, Lj0g3v0233309, Lj0g3v0080059, Lj0g3v0055849, Lj0g3v0049199, Lj1g3v4578490, Lj2g3v1337700, Lj0g3v0106339, Lj1g3v2626060, Lj0g3v0158029, Lj6g3v2130010, Lj0g3v0144009, Lj2g3v0621640, Lj2g3v3372970, Lj4g3v0843240, Lj1g3v3356580, Lj1g3v3116570,
Lj4g3v2120530, Lj0g3v0150679, Lj2g3v0025920, Lj4g3v2120490, Lj0g3v0177689, Lj0g3v0254939, Lj6g3v1382270, Lj2g3v1020050, Lj1g3v1787910, Lj0g3v0023859, Lj1g3v0898780, Lj0g3v0250459, Lj1g3v1091210, Lj1g3v1341640, Lj0g3v0094749, Lj2g3v0463780, Lj0g3v0154319, Lj5g3v0921110, Lj0g3v0235229, Lj4g3v0119700, Lj5g3v0107110, Lj5g3v2151490, Lj0g3v0072689, Lj4g3v2412630, Lj1g3v2611540,
Lj1g3v4764320, Lj0g3v0073649, Lj0g3v0200949, Lj3g3v0488340, Lj6g3v0753240, Lj1g3v4693020, Lj2g3v1549580, Lj1g3v2738190, Lj6g3v2218870, Lj4g3v0654430, Lj0g3v0087379, Lj5g3v1015850, Lj3g3v2576560, Lj3g3v2809750, Lj0g3v0016899, Lj5g3v2027180, Lj4g3v2917620, Lj4g3v2253550, Lj4g3v1217180, Lj0g3v0167839, Lj3g3v3085720, Lj6g3v1104920, Lj2g3v1195270, Lj4g3v0962290, Lj3g3v0478200,
Lj6g3v0815770, Lj1g3v4764860, Lj0g3v0283489, Lj0g3v0256909, Lj0g3v0247139, Lj4g3v0286230, Lj3g3v0429540, Lj2g3v2661830, Lj0g3v0038429, Lj0g3v0176349, Lj0g3v0089129, Lj2g3v1019700, Lj4g3v3004160, Lj0g3v0084739, Lj1g3v2294880, Lj2g3v0276580, Lj5g3v0529090, Lj1g3v4806320, Lj0g3v0219459, Lj3g3v2316700, Lj0g3v0138349, Lj4g3v1833570, Lj1g3v1744590, Lj2g3v1880810, Lj5g3v0921140,
Lj4g3v1932050, Lj1g3v0775630, Lj2g3v1351580, Lj1g3v4793990, Lj1g3v1787670, Lj5g3v0931420, Lj6g3v1078690, Lj3g3v1931850, Lj1g3v0453330, Lj0g3v0060919, Lj0g3v0229939, Lj5g3v0238160, Lj4g3v1333670, Lj3g3v0602630, Lj0g3v0080589, Lj4g3v0095150, Lj6g3v1753020, Lj0g3v0163979, Lj5g3v2133750, Lj0g3v0008309, Lj4g3v1329560, Lj0g3v0223829, Lj3g3v0429570, Lj0g3v0045139, Lj1g3v4107130,
Lj0g3v0288549, Lj1g3v0984250, Lj0g3v0012569, Lj0g3v0226679, Lj4g3v0189710, Lj1g3v3438980, Lj2g3v2001530, Lj4g3v0877610, Lj6g3v0925600, Lj3g3v2987120, Lj3g3v3751970, Lj0g3v0049699, Lj3g3v0965850, Lj4g3v2604670, Lj0g3v0006369, Lj3g3v0938070, Lj3g3v3188600, Lj4g3v0510280, Lj2g3v2585500, Lj0g3v0171969, Lj0g3v0046719, Lj3g3v2576700, Lj0g3v0260379, Lj5g3v0508070, Lj4g3v1881040,
Lj3g3v0730120, Lj0g3v0283379, Lj6g3v0291980, Lj1g3v4093350, Lj0g3v0156129, Lj1g3v3789390, Lj0g3v0064409, Lj5g3v0290710, Lj0g3v0251319, Lj1g3v0606190, Lj3g3v0429240, Lj2g3v3339450, Lj3g3v0602620, Lj3g3v0461800, Lj1g3v4830150, Lj0g3v0035009, Lj2g3v2889790, Lj1g3v0968910, Lj1g3v3356560, Lj0g3v0276979, Lj0g3v0015259, Lj0g3v0019609, Lj2g3v1366000, Lj2g3v1022440, Lj2g3v0533560,
Lj1g3v2628710, Lj5g3v0527610, Lj1g3v1079720, Lj0g3v0062399, Lj3g3v2316690, Lj3g3v1146050, Lj0g3v0239509, Lj3g3v0966190, Lj3g3v2320570, Lj0g3v0275979, Lj5g3v1886260, Lj4g3v0338010, Lj5g3v0527620, Lj0g3v0283369, Lj0g3v0127579, Lj6g3v1091170, Lj4g3v0669630, Lj4g3v2376190, Lj0g3v0144899, Lj2g3v0620910, Lj0g3v0003659, Lj2g3v2171890, Lj0g3v0190959, Lj5g3v2220280, Lj6g3v1371790,
Lj1g3v4578590, Lj0g3v0015229, Lj0g3v0158159, Lj3g3v0948830, Lj3g3v2172650, Lj5g3v0104730, Lj6g3v0857940, Lj3g3v0938080, Lj1g3v4752940, Lj0g3v0083009, Lj0g3v0087389, Lj2g3v0932860, Lj4g3v1896550, Lj1g3v1182040, Lj3g3v2809280, Lj0g3v0010819, Lj2g3v1589610, Lj5g3v1681490, Lj0g3v0247929, Lj5g3v0616240, Lj6g3v0028870, Lj6g3v0098500, Lj1g3v0764270, Lj4g3v1189720, Lj2g3v3086510,
Lj0g3v0069709, Lj4g3v1932090, Lj4g3v0669620, Lj4g3v0408320, Lj0g3v0203939, Lj0g3v0276969, Lj0g3v0097619, Lj0g3v0134429, Lj1g3v4226800, Lj0g3v0042119, Lj2g3v1277410, Lj0g3v0278319, Lj0g3v0137909, Lj0g3v0140199, Lj1g3v0249940, Lj3g3v3688840, Lj0g3v0195069, Lj6g3v1007910, Lj4g3v1932040, Lj0g3v0126539, Lj0g3v0230759, Lj1g3v0605160, Lj1g3v1182050, Lj1g3v0244600, Lj0g3v0157049,
Lj5g3v0931460, Lj0g3v0192029, Lj3g3v2995750, Lj0g3v0048719, Lj3g3v3026820, Lj4g3v1932110, Lj1g3v3646550, Lj4g3v0281130, Lj3g3v0938210, Lj0g3v0022019, Lj0g3v0065519, Lj0g3v0068879, Lj2g3v2171900, Lj2g3v2537500, Lj0g3v0226359, Lj0g3v0247009, Lj4g3v0485470, Lj4g3v2603910, Lj4g3v0473150, Lj0g3v0008219, Lj4g3v2313550, Lj6g3v0919930, Lj2g3v0227130, Lj0g3v0024219, Lj3g3v3639460,
Lj1g3v2280650, Lj3g3v0012330, Lj1g3v0786160, Lj0g3v0081539, Lj0g3v0169069, Lj3g3v3211090, Lj0g3v0017959, Lj0g3v0201799, Lj2g3v0766620, Lj0g3v0020689, Lj1g3v4875820, Lj0g3v0139299, Lj4g3v1893110

Regulon: Lj1g3v0559150 targets
